RNA biosynthesis > RNA polymerase II-dependent transcription > transcription co-activation > MEDIATOR complex > head module > component MED17
Coffea canephora, MapMan bin assignment (PLAZA 5.0)

Identifier: 15.3.4.4.1.4
Parent bin: RNA biosynthesis > RNA polymerase II-dependent transcription > transcription co-activation > MEDIATOR complex > head module

Genes assigned to this bin (1):
- Cc06_g08730
